autosomal recessive congenital ichthyosis 9
Mus musculus, Rat Genome Database disease ontology annotations

An autosomal recessive congenital ichthyosis characterized by fine erythrodermic scales, palmoplantar hyperlinearity, thick orthohyperkeratosis, hypergranulosis, moderate acanthosis and mild alopecia that has material basis in homozygous mutation in the CERS3 gene on chromosome 15q26.

Identifier: DOID:0060718
Synonyms: ARCI9
Parent terms: is a autosomal recessive congenital ichthyosis
Evidence codes: ISO sequence orthology

Genes annotated directly (1):
- Cers3 (ceramide synthase 3): ISO from OMIM; ISO from ClinVar PMID:25741868
